# Polyketide sugar unit biosynthesis - Butyrivibrio fibrisolvens
KEGG pathway bfi00523
Organism: Butyrivibrio fibrisolvens (Prokaryotes > Bacteria > Clostridia > Butyrivibrio)
Derived from the reference map by orthology, which does not show that the pathway is active here.
Class: Metabolism > Metabolism of terpenoids and polyketides

Reactions
- dTDP-4-oxo-6-deoxy-D-glucose <=> dTDP-4-dehydro-beta-L-rhamnose (R06514, EC 5.1.3.13). Catalysed by dTDP-4-dehydrorhamnose 3,5-epimerase: CIY_25660, CIY_28130.
- dTDP-4-dehydro-beta-L-rhamnose => dTDP-L-rhamnose. dTDP-L-rhamnose + NADP+ <=> dTDP-4-dehydro-beta-L-rhamnose + NADPH + H+ (R02777, EC 1.1.1.133). Catalysed by dTDP-4-dehydrorhamnose reductase: CIY_28190.
